Path2Models BMID000000141615: Pentose phosphate pathway
Organism: Treponema paraluiscuniculi (strain Cuniculi A)
19 reactions and 25 genes.
The model assigns no subsystems; reactions are grouped by the KEGG pathway of their KEGG reaction, so a group may be only a fragment of its pathway. Arrows are two-way because the pipeline did not curate directions.

1. D-fructose-1,6-bisphosphate D-glyceraldehyde-3-phosphate-lyase (glycerone-phosphate-forming), EC 4.1.2.13
   D-fructofuranose 1,6-bisphosphate(4-) ⇌ D-glyceraldehyde 3-phosphate + glycerone phosphate  (intracellular)
   Genes: TPCCA_0662 or MetaCyc_GJC6_681_MONOMER

2. 2-dehydro-3-deoxy-D-gluconate-6-phosphate D-glyceraldehyde-3-phosphate-lyase, EC 4.1.2.-, 4.1.2.14
   pyruvate + D-glyceraldehyde 3-phosphate ⇌ 2-dehydro-3-deoxy-6-phosphonato-D-gluconate(3-)  (intracellular)
   Genes: TPCCA_0568

3. 2-deoxy-D-ribose-5-phosphate acetaldehyde-lyase (D-glyceraldehyde-3-phosphate-forming), EC 4.1.2.4
   D-glyceraldehyde 3-phosphate + acetaldehyde ⇌ 2-deoxy-D-ribofuranose 5-phosphate(2-)  (intracellular)
   Genes: TPCCA_0264 or MetaCyc_GJC6_279_MONOMER

4. 2-deoxy-D-ribose 1-phosphate 1,5-phosphomutase, EC 5.4.2.7
   2-deoxy-alpha-D-ribose 1-phosphate(2-) ⇌ 2-deoxy-D-ribofuranose 5-phosphate(2-)  (intracellular)
   Genes: MetaCyc_GJC6_663_MONOMER

5. Sedoheptulose-7-phosphate:D-glyceraldehyde-3-phosphate glycolaldehyde transferase, EC 2.2.1.1
   sedoheptulose 7-phosphate(2-) + D-glyceraldehyde 3-phosphate ⇌ D-xylulose 5-phosphate(2-) + D-ribose 5-phosphate  (intracellular)
   Genes: TPCCA_0560 or MetaCyc_GJC6_581_MONOMER

6. ATP:D-ribose-5-phosphate diphosphotransferase, EC 2.7.6.1
   H(+) + AMP + 5-phosphoribosyl diphosphate ⇌ ATP + D-ribose 5-phosphate  (intracellular)
   Genes: TPCCA_0294 or MetaCyc_GJC6_308_MONOMER

7. D-ribose-5-phosphate aldose-ketose-isomerase, EC 5.3.1.20, 5.3.1.6
   D-ribulose 5-phosphate(2-) ⇌ D-ribose 5-phosphate  (intracellular)
   Genes: TPCCA_0616 or MetaCyc_GJC6_638_MONOMER

8. D-Ribose 1,5-phosphomutase, EC 5.4.2.2, 5.4.2.7
   alpha-D-ribose 1-phosphate(2-) ⇌ D-ribose 5-phosphate  (intracellular)
   Genes: TPCCA_0642

9. D-Ribulose-5-phosphate 3-epimerase, EC 5.1.3.1
   D-xylulose 5-phosphate(2-) ⇌ D-ribulose 5-phosphate(2-)  (intracellular)
   Genes: TPCCA_0945 or MetaCyc_GJC6_967_MONOMER

10. 6-phospho-D-gluconate:NADP+ 2-oxidoreductase (decarboxylating), EC 1.1.1.-, 1.1.1.44
   CO(2) + D-ribulose 5-phosphate(2-) + NADPH ⇌ 6-phosphonatooxy-D-gluconate + NADP(+)  (intracellular)
   Genes: TPCCA_0331 or MetaCyc_GJC6_344_MONOMER

11. 6-Phospho-D-glucono-1,5-lactone lactonohydrolase, EC 3.1.1.31
   H2O + 6-O-phosphono-D-glucono-1,5-lactone ⇌ H(+) + 6-phosphonatooxy-D-gluconate  (intracellular)
   Genes: TPCCA_0477 or MetaCyc_GJC6_488_MONOMER

12. D-glucose-6-phosphate:NADP+ 1-oxidoreductase, EC 1.1.1.49
   H(+) + 6-O-phosphono-D-glucono-1,5-lactone + NADPH ⇌ NADP(+) + beta-D-glucose 6-phosphate(2-)  (intracellular)
   Genes: TPCCA_0478 or MetaCyc_GJC6_489_MONOMER

13. alpha-D-Glucose 6-phosphate ketol-isomerase, EC 5.1.3.15, 5.3.1.9
   alpha-D-glucose 6-phosphate(2-) ⇌ beta-D-glucose 6-phosphate(2-)  (intracellular)
   Genes: TPCCA_0475

14. D-Fructose 6-phosphate:D-glyceraldehyde-3-phosphate glycolaldehyde transferase, EC 2.2.1.1
   D-xylulose 5-phosphate(2-) + D-erythrose 4-phosphate(2-) ⇌ D-glyceraldehyde 3-phosphate + beta-D-fructofuranose 6-phosphate(2-)  (intracellular)
   Genes: TPCCA_0560 or MetaCyc_GJC6_581_MONOMER

15. sedoheptulose-7-phosphate:D-glyceraldehyde-3-phosphate glyceronetransferase, EC 2.2.1.2
   D-erythrose 4-phosphate(2-) + beta-D-fructofuranose 6-phosphate(2-) ⇌ sedoheptulose 7-phosphate(2-) + D-glyceraldehyde 3-phosphate  (intracellular)

16. ATP:D-fructose-6-phosphate 1-phosphotransferase, EC 2.7.1.11
   H(+) + D-fructofuranose 1,6-bisphosphate(4-) + ADP ⇌ ATP + beta-D-fructofuranose 6-phosphate(2-)  (intracellular)
   Genes: TPCCA_0108 or MetaCyc_GJC6_111_MONOMER

17. alpha-D-Glucose 6-phosphate ketol-isomerase, EC 5.3.1.9
   beta-D-fructofuranose 6-phosphate(2-) ⇌ alpha-D-glucose 6-phosphate(2-)  (intracellular)
   Genes: TPCCA_0475 or MetaCyc_GJC6_486_MONOMER

18. D-Fructose-1,6-bisphosphate 1-phosphohydrolase, EC 3.1.3.11
   H2O + D-fructofuranose 1,6-bisphosphate(4-) ⇌ beta-D-fructofuranose 6-phosphate(2-) + phosphate  (intracellular)
   Genes: TPCCA_0108

19. ADP:D-fructose-6-phosphate 1-phosphotransferase, EC 2.7.1.146
   H(+) + AMP + D-fructofuranose 1,6-bisphosphate(4-) ⇌ ADP + beta-D-fructofuranose 6-phosphate(2-)  (intracellular)
   Genes: TPCCA_0108